Organism: Mus musculus (translated from human by orthology)

Regulation collected from pathway and interaction resources:
1. Signalling regulators without a cited paper, each acts on [this gene product]: Slurp1, Slurp2 [CellChatDB]
2. Ar (Androgen receptor) regulates transcription of [this gene product] [HTRIdb; PMID 20610535]
3. Binding partners, no direction known: Krt31 [HINT, HuRI, IntAct; PMID 25910212, 25416956, 29892012, 32296183]; Krt33a [HINT, HuRI, IntAct; PMID 25910212, 25416956, 29892012, 32296183]; Krt33b [HINT, HuRI, IntAct; PMID 25910212, 25416956, 29892012, 32296183]; Krt34 [HINT, HuRI, IntAct; PMID 25910212, 25416956, 29892012, 32296183]; Krtap10-10 [HINT, HuRI, IntAct; PMID 25910212, 25416956, 29892012, 32296183]; Krtap10-20 [HINT, HuRI, IntAct; PMID 25910212, 25416956, 29892012, 32296183]; Krtap10-21 [HINT, HuRI, IntAct; PMID 25910212, 25416956, 29892012, 32296183]; Krtap10-22 [HINT, HuRI, IntAct; PMID 25910212, 25416956, 29892012, 32296183]; Krtap10-23 [HINT, HuRI, IntAct; PMID 25910212, 25416956, 29892012, 32296183]; Krtap10-24 [HINT, HuRI, IntAct; PMID 25910212, 25416956, 29892012, 32296183]; Krtap10-25 [HINT, HuRI, IntAct; PMID 25910212, 25416956, 29892012, 32296183]; Krtap10-26 [HINT, HuRI, IntAct; PMID 25910212, 25416956, 29892012, 32296183]; Krtap10-27 [HINT, HuRI, IntAct; PMID 25910212, 25416956, 29892012, 32296183]; Krtap10-28 [HINT, HuRI, IntAct; PMID 25910212, 25416956, 29892012, 32296183]; Krtap10-29 [HINT, HuRI, IntAct; PMID 25910212, 25416956, 29892012, 32296183]; Krtap10-30 [HINT, HuRI, IntAct; PMID 25910212, 25416956, 29892012, 32296183]; Krtap10-31 [HINT, HuRI, IntAct; PMID 25910212, 25416956, 29892012, 32296183]; Krtap10-32 [HINT, HuRI, IntAct; PMID 25910212, 25416956, 29892012, 32296183]; Krtap10-33 [HINT, HuRI, IntAct; PMID 25910212, 25416956, 29892012, 32296183]; Krtap10-34 [HINT, HuRI, IntAct; PMID 25910212, 25416956, 29892012, 32296183]; Krtap10-4 [HINT, HuRI, IntAct; PMID 25910212, 25416956, 29892012, 32296183]; Mdfi [HINT, HuRI, IntAct; PMID 25910212, 32296183]

Target: Chrng
Identifier: F8VQK4